Organism: Acetoanaerobium sticklandii DSM 519. Proteins placed by automatic annotation (unreviewed entries).

Sub-pathway: (S)-tetrahydrodipicolinate from L-aspartate
Step 1 of 4: aspartate kinase (EC 2.7.2.4). Genes: CLOST_1413 (E3PRM9)
  L-aspartate + ATP = 4-phospho-L-aspartate + ADP [RHEA:23776]
Step 2 of 4: aspartate-semialdehyde dehydrogenase (EC 1.2.1.11). Genes: asd (CLOST_0016, E3PQZ7)
  L-aspartate 4-semialdehyde + phosphate + NADP(+) = 4-phospho-L-aspartate + NADPH + H(+) [RHEA:24284]
Step 3 of 4: 4-hydroxy-tetrahydrodipicolinate synthase (EC 4.3.3.7). Genes: dapA (CLOST_1830, E3PSU6)
  L-aspartate 4-semialdehyde + pyruvate = (2S,4S)-4-hydroxy-2,3,4,5-tetrahydrodipicolinate + H2O + H(+) [RHEA:34171]
Step 4 of 4: 4-hydroxy-tetrahydrodipicolinate reductase (EC 1.17.1.8). Genes: dapB (CLOST_1829, E3PSU5)
  (S)-2,3,4,5-tetrahydrodipicolinate + NADP(+) + H2O = (2S,4S)-4-hydroxy-2,3,4,5-tetrahydrodipicolinate + NADPH + H(+) [RHEA:35331]
  (S)-2,3,4,5-tetrahydrodipicolinate + NAD(+) + H2O = (2S,4S)-4-hydroxy-2,3,4,5-tetrahydrodipicolinate + NADH + H(+) [RHEA:35323]

Sub-pathway: LL-2,6-diaminopimelate from (S)-tetrahydrodipicolinate (acetylase route)
Step 1 of 3: tetrahydrodipicolinate N-acetyltransferase (EC 2.3.1.89). Genes: dapH (CLOST_1828, E3PSU4)
  (S)-2,3,4,5-tetrahydrodipicolinate + acetyl-CoA + H2O = L-2-acetamido-6-oxoheptanedioate + CoA [RHEA:13085]

Sub-pathway: DL-2,6-diaminopimelate from LL-2,6-diaminopimelate
Step 1 of 1: diaminopimelate epimerase (EC 5.1.1.7). Genes: dapF (CLOST_1863, E3PSX9)
  (2S,6S)-2,6-diaminopimelate = meso-2,6-diaminopimelate [RHEA:15393]

Sub-pathway: L-lysine from DL-2,6-diaminopimelate
Step 1 of 1: diaminopimelate decarboxylase (EC 4.1.1.20). Genes: lysA (CLOST_0434, E3PVJ7)
  meso-2,6-diaminopimelate + H(+) = L-lysine + CO2 [RHEA:15101]

Pathway: L-lysine biosynthesis via DAP pathway (amino-acid biosynthesis) in Acetoanaerobium sticklandii DSM 519.
